Organism: Ricinus communis
Source: CastorbeanCyc enzyme list, placed on PMN pathways by enzyme name (computationally predicted pathway/genome database)

Reactions in order:
1. S-adenosyl-L-methionine + (indol-3-yl)acetate => methyl (indol-3-yl)acetate + S-adenosyl-L-homocysteine (EC 2.1.1.278)
   enzyme: indole-3-acetate carboxyl methyltransferase, encoded by 29640.T000014
   follows step 2
2. methyl (indol-3-yl)acetate + H2O => H+ + (indol-3-yl)acetate + methanol (EC 3.1.1.1)
   no enzyme is linked to this step in the database

Genes (1): 29640.T000014

This is the pathway methyl indole-3-acetate interconversion

Identifier: PWY-6303
Synonyms: MeIAA interconversion; Methyl IAA biosynthesis
Pathway class: Auxin Biosynthesis; Metabolite Interconversion
Linked pathways: (indol-3-yl)acetate -> indole-3-acetate biosynthesis II
Evidence in the reference record: experimental
References: PMID 16169896, 18467465

Summary (from the reference record of this pathway):
Indole-3-acetic acid (IAA) is an abundant form of the potent phytohormone auxin. It affects many aspects of plant growth and development and also participates in responses to biotic and abiotic stimuli [PMID 15749753, 18541211]. IAA can be conjugated to a number of small molecules, including sugars and amino acids and it can be modified with additional functional groups, including a methyl group. All of these additions, including methylation, can affect the biological activity and biochemical properties of this important hormone [PMID 15749753]. The biological relevance of methyl IAA (MeIAA) is still under investigation. The addition of a methyl group to IAA converts it from an acid to a nonpolar compound and should enable it to cross membranes more easily. [PMID 18467465]. Some experiments suggest that MeIAA is an inactive form of IAA [PMID 18467465]. On the other hand, several studies have shown that the exogenous application of MeIAA can cause auxin-like phenotypic changes in plants, and, in some cases, the phenotypes are even stronger than when IAA is applied directly [PMID 16169896, 17926040]. Therefore, if MeIAA is inactive, this suggests that plants must have adequate levels of MeIAA methylesterase activity to convert exogenously applied MeIAA to IAA. Endogenous MeIAA, like methyl salicylate [PMID 17916738], may be a transport form of the hormone that is moved from its site of production to a site of auxin activity and then transformed into active IAA by methylesterases [PMID 18467465]. MeIAA is difficult to detect in plants [PMID 16169896, 18467465], and this compound only accumulates at very low levels in Arabidopsis [PMID 18367217] however it has been observed in a number of plant species (catalogued in KNApSAcK). In addition, the phenotypic effects caused by changes the levels of IAMT or MES activity in plants argue that this pathway is important for normal plant growth and development [PMID 16169896, 18467465]. Additional work will be needed to clarify the biological role of MeIAA and to identify the taxonomic distribution of this pathway that can reversibly methylate an important regulator of plant growth, development, and environmental response. Please note: Neither MeIAA nor MeIAA methylesterase activity have been experimentally verified in Populus trichocarpa or Picea glauca even though both have active IAA methyltransferases [PMID 17499822, 19369216]. However, it seems likely that the back reaction occurs. Notably, Populus trichocarpa and other Picea species do have predicted proteins with high similarity to the MeIAA methylesterase from Arabidopsis.
